One subsystem of Path2Models BMID000000141403, a genome-scale metabolic model of Burkholderia ambifaria (strain MC40-6): 29 reactions and 82 genes.
The model assigns no subsystems; reactions are grouped by the KEGG pathway of their KEGG reaction, so a group may be only a fragment of its pathway. Arrows are two-way because the pipeline did not curate directions.

1. (S)-3-Hydroxybutanoyl-CoA hydro-lyase, EC 4.2.1.-, 4.2.1.116, 4.2.1.17, 4.2.1.55
   H2O + crotonoyl-CoA(4-) ⇌ (S)-3-hydroxybutanoyl-CoA(4-)  (intracellular)
   Genes: BamMC406_0474 or BamMC406_2823 or MetaCyc_GH38_6131_MONOMER or MetaCyc_GH38_3537_MONOMER or MetaCyc_GH38_4051_MONOMER or MetaCyc_GH38_4498_MONOMER or MetaCyc_GH38_4976_MONOMER or MetaCyc_GH38_4977_MONOMER or MetaCyc_GH38_5197_MONOMER or MetaCyc_GH38_486_MONOMER or MetaCyc_GH38_489_MONOMER or MetaCyc_GH38_2209_MONOMER or MetaCyc_GH38_2707_MONOMER or MetaCyc_GH38_2895_MONOMER

2. (S)-3-Hydroxybutanoyl-CoA:NAD+ oxidoreductase, EC 1.1.1.157, 1.1.1.211, 1.1.1.35
   H(+) + NADH(2-) + acetoacetyl-CoA(4-) ⇌ (S)-3-hydroxybutanoyl-CoA(4-) + NAD(+)  (intracellular)
   Genes: BamMC406_1824 or BamMC406_2638 or BamMC406_2796 or BamMC406_3533 or BamMC406_4423 or BamMC406_4978 or BamMC406_5530

3. (S)-3-Hydroxybutanoyl-CoA:NADP+ oxidoreductase, EC 1.1.1.157, 1.1.1.35
   H(+) + acetoacetyl-CoA(4-) + NADPH ⇌ (S)-3-hydroxybutanoyl-CoA(4-) + NADP(+)  (intracellular)
   Genes: BamMC406_3533 or BamMC406_4423 or BamMC406_4978 or BamMC406_5530 or BamMC406_1824 or BamMC406_2638 or BamMC406_2796

4. Succinate-semialdehyde:NADP+ oxidoreductase, EC 1.2.1.16, 1.2.1.79
   2 H(+) + succinate(2-) + NADPH ⇌ 4-oxobutanoate + H2O + NADP(+)  (intracellular)
   Genes: BamMC406_4298 or BamMC406_4662 or BamMC406_5242 or BamMC406_6049 or MetaCyc_GH38_4739_MONOMER or MetaCyc_GH38_5325_MONOMER

5. (R)-3-Hydroxybutanoyl-CoA:NADP+ oxidoreductase, EC 1.1.1.36
   H(+) + acetoacetyl-CoA(4-) + NADPH ⇌ (R)-3-hydroxybutanoyl-CoA(4-) + NADP(+)  (intracellular)
   Genes: BamMC406_1700 or BamMC406_2690 or BamMC406_4287

6. R04254, EC 2.3.1.-
   CoA + poly(3-hydroxybutyrate) ⇌ (R)-3-hydroxybutanoyl-CoA(4-)  (intracellular)
   Genes: BamMC406_1702 or BamMC406_4288

7. (3R)-3-Hydroxybutanoyl-CoA hydro-lyase, EC 1.1.1.36, 4.2.1.55
   H2O + crotonoyl-CoA(4-) ⇌ (R)-3-hydroxybutanoyl-CoA(4-)  (intracellular)

8. R03545, EC 1.1.1.-
   H(+) + butanal + NADPH ⇌ butan-1-ol + NADP(+)  (intracellular)

9. R03544, EC 1.1.1.-
   H(+) + NADH(2-) + butanal ⇌ butan-1-ol + NAD(+)  (intracellular)

10. (R)-3-Hydroxybutanoate:NAD+ oxidoreductase, EC 1.1.1.30
   (R)-3-hydroxybutanoate + NAD(+) ⇌ H(+) + NADH(2-) + acetoacetate  (intracellular)
   Genes: BamMC406_2129 or BamMC406_3125 or BamMC406_5564 or MetaCyc_GH38_5647_MONOMER or MetaCyc_GH38_3199_MONOMER or MetaCyc_GH38_2189_MONOMER

11. (S)-3-hydroxy-3-methylglutaryl-CoA acetoacetate-lyase (acetyl-CoA-forming), EC 4.1.3.4
   acetoacetate + acetyl-CoA(4-) ⇌ (3S)-3-hydroxy-3-methylglutaryl-CoA(5-)  (intracellular)
   Genes: BamMC406_1622 or BamMC406_2870 or BamMC406_5348 or BamMC406_5984 or MetaCyc_GH38_2942_MONOMER

12. succinyl-CoA:acetoacetate CoA-transferase, EC 2.8.3.5
   acetoacetate + succinyl-CoA(5-) ⇌ acetoacetyl-CoA(4-) + succinate(2-)  (intracellular)
   Genes: BamMC406_1390 or BamMC406_1391

13. Acetyl-CoA:acetyl-CoA C-acetyltransferase, EC 2.3.1.16, 2.3.1.9
   CoA + acetoacetyl-CoA(4-) ⇌ 2 acetyl-CoA(4-)  (intracellular)
   Genes: BamMC406_0472 or BamMC406_1701 or BamMC406_1822 or BamMC406_2691 or BamMC406_5531 or BamMC406_5725

14. Acetyl-CoA:formate C-acetyltransferase, EC 1.97.1.4, 2.3.1.54
   CoA + pyruvate ⇌ acetyl-CoA(4-) + formate  (intracellular)
   Genes: BamMC406_1137 or BamMC406_1432 or BamMC406_1748 or BamMC406_1749 or BamMC406_1750 or BamMC406_2045 or BamMC406_2046 or BamMC406_2047 or BamMC406_3310

15. pyruvate:ferredoxin 2-oxidoreductase (CoA-acetylating), EC 1.2.7.-, 1.2.7.1
   H(+) + CO(2) + reduced ferredoxin + acetyl-CoA(4-) ⇌ CoA + oxidized ferredoxin + pyruvate  (intracellular)
   Genes: BamMC406_1137 or BamMC406_1432 or BamMC406_1748 or BamMC406_1749 or BamMC406_1750 or BamMC406_2045 or BamMC406_2046 or BamMC406_2047 or BamMC406_3310

16. 4-aminobutyrate transaminase (pyruvate dependent), EC 2.6.1.-, 2.6.1.96
   4-oxobutanoate + L-alanine zwitterion ⇌ 4-aminobutanoate + pyruvate  (intracellular)
   Genes: BamMC406_6604 or BamMC406_5241

17. 4-aminobutanoate:2-oxoglutarate aminotransferase, EC 2.6.1.19
   4-oxobutanoate + L-glutamate ⇌ 4-aminobutanoate + 2-oxoglutarate  (intracellular)
   Genes: BamMC406_5241 or BamMC406_6604 or MetaCyc_GH38_5324_MONOMER

18. pyruvate:pyruvate acetaldehydetransferase (decarboxylating), EC 2.2.1.6, 4.1.3.18
   H(+) + 2 pyruvate ⇌ CO(2) + 2-acetyllactate  (intracellular)
   Genes: BamMC406_0138 or BamMC406_2180 or BamMC406_2181 or BamMC406_3674 or MetaCyc_GH38_3749_MONOMER or MetaCyc_GH38_2246_MONOMER or MetaCyc_GH38_2247_MONOMER

19. (R)-Malate:NAD+ oxidoreductase (decarboxylating), EC 1.1.1.83
   (R)-malate(2-) + NAD(+) ⇌ NADH(2-) + CO(2) + pyruvate  (intracellular)
   Genes: BamMC406_3119 or BamMC406_3593

20. Succinate-semialdehyde:NAD+ oxidoreductase, EC 1.2.1.16, 1.2.1.24
   2 H(+) + NADH(2-) + succinate(2-) ⇌ 4-oxobutanoate + H2O + NAD(+)  (intracellular)
   Genes: BamMC406_4298 or BamMC406_4662 or BamMC406_5242 or BamMC406_6049 or MetaCyc_GH38_5325_MONOMER

21. Butanoyl-CoA:(acceptor) 2,3-oxidoreductase, EC 1.3.1.44, 1.3.8.1, 1.3.99.2
   H(+) + NADH(2-) + crotonoyl-CoA(4-) ⇌ butanoyl-CoA + NAD(+)  (intracellular)
   Genes: BamMC406_4110 or BamMC406_5974

22. Butanoyl-CoA:oxygen 2-oxidoreductase, EC 1.3.3.6, 1.3.8.1, 1.3.8.7, 1.3.99.-, 1.3.99.2, 1.3.99.3
   H(+) + crotonoyl-CoA(4-) + FADH2 ⇌ H(+) + butanoyl-CoA + FAD  (intracellular)
   Genes: BamMC406_4110 or BamMC406_5974

23. butanoyl-CoA:phosphate butanoyltransferase, EC 2.3.1.19
   CoA + butanoyl phosphate(2-) ⇌ butanoyl-CoA + phosphate  (intracellular)
   Genes: MetaCyc_GH38_4366_MONOMER

24. butanal:NADP+ oxidoreductase (CoA-acylating), EC 1.2.1.10, 1.2.1.57
   H(+) + butanoyl-CoA + NADPH ⇌ butanal + CoA + NADP(+)  (intracellular)

25. Butanoyl-CoA:acetate CoA-transferase, EC 2.8.3.8
   acetyl-CoA(4-) + butyrate ⇌ butanoyl-CoA + acetate  (intracellular)
   Genes: MetaCyc_GH38_1429_MONOMER

26. Succinate:ubiquinone oxidoreductase, EC 1.3.5.1
   succinate(2-) + Ubiquinone ⇌ Ubiquinol + fumarate(2-)  (intracellular)
   Genes: BamMC406_3827 or BamMC406_3828 or BamMC406_3829 or BamMC406_3830

27. (R)-3-((R)-3-Hydroxybutanoyloxy)-butanoate hydroxybutanoylhydrolase, EC 3.1.1.22
   H2O + (R)-3-[(R)-3-hydroxybutanoyloxy]butanoate ⇌ H(+) + 2 (R)-3-hydroxybutanoate  (intracellular)
   Genes: BamMC406_0736

28. R05118, EC 3.1.1.75
   (R)-3-[(R)-3-hydroxybutanoyloxy]butanoate + Poly[(R)-3-hydroxybutanoate]x ⇌ H2O + poly(3-hydroxybutyrate)  (intracellular)
   Genes: BamMC406_2243

29. ATP:butanoate 1-phosphotransferase, EC 2.7.2.7
   ATP + butyrate ⇌ butanoyl phosphate(2-) + ADP  (intracellular)

Genes: BamMC406_1824, BamMC406_2638, BamMC406_2796, BamMC406_3533, BamMC406_4423, BamMC406_4978, BamMC406_5530, BamMC406_0474, BamMC406_2823, MetaCyc_GH38_6131_MONOMER, MetaCyc_GH38_3537_MONOMER, MetaCyc_GH38_4051_MONOMER, MetaCyc_GH38_4498_MONOMER, MetaCyc_GH38_4976_MONOMER, MetaCyc_GH38_4977_MONOMER, MetaCyc_GH38_5197_MONOMER, MetaCyc_GH38_486_MONOMER, MetaCyc_GH38_489_MONOMER, MetaCyc_GH38_2209_MONOMER, MetaCyc_GH38_2707_MONOMER, MetaCyc_GH38_2895_MONOMER, BamMC406_4110, BamMC406_5974, BamMC406_0472, BamMC406_1701, BamMC406_1822, BamMC406_2691, BamMC406_5531, BamMC406_5725, BamMC406_1622, BamMC406_2870, BamMC406_5348, BamMC406_5984, MetaCyc_GH38_2942_MONOMER, BamMC406_2129, BamMC406_3125, BamMC406_5564, MetaCyc_GH38_5647_MONOMER, MetaCyc_GH38_3199_MONOMER, MetaCyc_GH38_2189_MONOMER, BamMC406_1390, BamMC406_1391, BamMC406_4298, BamMC406_4662, BamMC406_5242, BamMC406_6049, MetaCyc_GH38_5325_MONOMER, MetaCyc_GH38_4739_MONOMER, BamMC406_5241, BamMC406_6604, MetaCyc_GH38_5324_MONOMER, BamMC406_0138, BamMC406_2180, BamMC406_2181, BamMC406_3674, MetaCyc_GH38_3749_MONOMER, MetaCyc_GH38_2246_MONOMER, MetaCyc_GH38_2247_MONOMER, BamMC406_1700, BamMC406_2690, BamMC406_4287, BamMC406_0736, BamMC406_1702, BamMC406_4288, BamMC406_2243, BamMC406_3119, BamMC406_3593, BamMC406_1137, BamMC406_1432, BamMC406_1748, BamMC406_1749, BamMC406_1750, BamMC406_2045, BamMC406_2046, BamMC406_2047, BamMC406_3310, BamMC406_3827, BamMC406_3828, BamMC406_3829, BamMC406_3830, MetaCyc_GH38_4366_MONOMER, MetaCyc_GH38_1429_MONOMER

Subsystem: Butanoate metabolism